A KEGG organism pathway
Organism: Microtus oregoni (creeping vole) (Eukaryotes > Animals > Mammals > Rodents)
Projected from a reference pathway through KEGG orthologs, so not all of it need apply to this organism.

[Reaction sequence 1]
Step 1: Acetyl-CoA + Oxaloacetate <=> Citrate. Citrate + CoA <=> Acetyl-CoA + H2O + Oxaloacetate (R00351, EC 2.3.3.1). Catalysed by citrate synthase: Cs (121456575).
Step 2: Citrate <=> Isocitrate. Citrate <=> cis-Aconitate + H2O (R01325, EC 4.2.1.3). Catalysed by aconitate hydratase: Aco1 (121458431), Aco2 (121461225). Then: Isocitrate <=> cis-Aconitate + H2O (R01900, EC 4.2.1.3). Catalysed by aconitate hydratase: Aco1, Aco2. Alternatively: Citrate <=> Isocitrate (R01324, EC 4.2.1.3). Catalysed by aconitate hydratase: Aco1, Aco2.
Step 3: Isocitrate => 2-Oxoglutarate. Isocitrate + NADP+ <=> Oxalosuccinate + NADPH + H+ (R01899, EC 1.1.1.42). Catalysed by isocitrate dehydrogenase: Idh1 (121433530), Idh2 (121450582). Then: Oxalosuccinate <=> 2-Oxoglutarate + CO2 (R00268, EC 1.1.1.42). Catalysed by isocitrate dehydrogenase: Idh1, Idh2. Alternatively: Isocitrate + NADP+ <=> 2-Oxoglutarate + CO2 + NADPH + H+ (R00267, EC 1.1.1.42). Catalysed by isocitrate dehydrogenase: Idh1, Idh2.
Step 4: 2-Oxoglutarate + Enzyme N6-(lipoyl)lysine => [Dihydrolipoyllysine-residue succinyltransferase] S-succinyldihydrolipoyllysine. 2-Oxoglutarate + Thiamin diphosphate <=> 3-Carboxy-1-hydroxypropyl-ThPP + CO2 (R00621, EC 1.2.4.2). Catalysed by 2-oxoglutarate dehydrogenase E1 component: Ogdhl (121455240), Ogdh (121459224). Then: 3-Carboxy-1-hydroxypropyl-ThPP + Enzyme N6-(lipoyl)lysine <=> [Dihydrolipoyllysine-residue succinyltransferase] S-succinyldihydrolipoyllysine + Thiamin diphosphate (R03316, EC 1.2.4.2). Catalysed by 2-oxoglutarate dehydrogenase E1 component: Ogdhl, Ogdh. Alternatively: 2-Oxoglutarate + Enzyme N6-(lipoyl)lysine <=> [Dihydrolipoyllysine-residue succinyltransferase] S-succinyldihydrolipoyllysine + CO2 (R01700, EC 1.2.4.2). Catalysed by 2-oxoglutarate dehydrogenase E1 component: Ogdhl, Ogdh.
Step 5: [Dihydrolipoyllysine-residue succinyltransferase] S-succinyldihydrolipoyllysine <=> Succinyl-CoA + Enzyme N6-(dihydrolipoyl)lysine. Succinyl-CoA + Enzyme N6-(dihydrolipoyl)lysine <=> CoA + [Dihydrolipoyllysine-residue succinyltransferase] S-succinyldihydrolipoyllysine (R02570, EC 2.3.1.61). Catalysed by 2-oxoglutarate dehydrogenase E2 component (dihydrolipoamide succinyltransferase): Dlst (121452150).
Step 6: Enzyme N6-(dihydrolipoyl)lysine <=> Enzyme N6-(lipoyl)lysine. Enzyme N6-(dihydrolipoyl)lysine + NAD+ <=> Enzyme N6-(lipoyl)lysine + NADH + H+ (R07618, EC 1.8.1.4). Catalysed by dihydrolipoyl dehydrogenase: Dld (121452301).
Step 7: Succinyl-CoA <=> Succinate. GTP + Succinate + CoA <=> GDP + Orthophosphate + Succinyl-CoA (R00432, EC 6.2.1.4). Catalysed by succinyl-CoA synthetase alpha subunit: Suclg1 (121437075); succinyl-CoA synthetase beta subunit: Suclg2 (121439370), Sucla2 (121464612). Alternatively: ITP + Succinate + CoA <=> IDP + Orthophosphate + Succinyl-CoA (R00727, EC 6.2.1.4). Catalysed by succinyl-CoA synthetase alpha subunit: Suclg1; succinyl-CoA synthetase beta subunit: Suclg2, Sucla2.
Step 8: Succinate <=> Fumarate. Quinone + Succinate <=> Hydroquinone + Fumarate (R02164, EC 1.3.5.1). Catalysed by succinate dehydrogenase (ubiquinone) flavoprotein subunit: Sdha (121433679); succinate dehydrogenase (ubiquinone) iron-sulfur subunit: Sdhb (121448291); succinate dehydrogenase (ubiquinone) cytochrome b560 subunit: 121442082, 121455251; succinate dehydrogenase (ubiquinone) membrane anchor subunit: Sdhd (121438209).
Step 9: Fumarate <=> (S)-Malate. (S)-Malate <=> Fumarate + H2O (R01082, EC 4.2.1.2). Catalysed by fumarate hydratase, class II: Fh (121435777).
Step 10: (S)-Malate <=> Oxaloacetate. (S)-Malate + NAD+ <=> Oxaloacetate + NADH + H+ (R00342, EC 1.1.1.37). Catalysed by malate dehydrogenase: Mdh1 (121459479); malate dehydrogenase: Mdh2 (121446527).

[Reaction sequence 2]
Step 1: Pyruvate + Thiamin diphosphate => 2-(alpha-Hydroxyethyl)thiamine diphosphate. Pyruvate + Thiamin diphosphate <=> 2-(alpha-Hydroxyethyl)thiamine diphosphate + CO2 (R00014, EC 1.2.4.1). Catalysed by pyruvate dehydrogenase E1 component subunit alpha: 121441180, 121441310, 121442255, Pdha2 (121453608); pyruvate dehydrogenase E1 component subunit beta: Pdhb (121455407).
Step 2: 2-(alpha-Hydroxyethyl)thiamine diphosphate + Enzyme N6-(lipoyl)lysine <=> [Dihydrolipoyllysine-residue acetyltransferase] S-acetyldihydrolipoyllysine + Thiamin diphosphate (R03270, EC 1.2.4.1). Catalysed by pyruvate dehydrogenase E1 component subunit alpha: 121441180, 121441310, 121442255, Pdha2; pyruvate dehydrogenase E1 component subunit beta: Pdhb.
Step 3: [Dihydrolipoyllysine-residue acetyltransferase] S-acetyldihydrolipoyllysine <=> Acetyl-CoA + Enzyme N6-(dihydrolipoyl)lysine. Acetyl-CoA + Enzyme N6-(dihydrolipoyl)lysine <=> CoA + [Dihydrolipoyllysine-residue acetyltransferase] S-acetyldihydrolipoyllysine (R02569, EC 2.3.1.12). Catalysed by pyruvate dehydrogenase E2 component (dihydrolipoyllysine-residue acetyltransferase): Dlat (121438297).
Alternative to steps 1-3: Pyruvate => Acetyl-CoA. Pyruvate + CoA + NAD+ <=> Acetyl-CoA + CO2 + NADH + H+ (R00209, EC 1.2.1.104). Catalysed by pyruvate dehydrogenase E1 component subunit alpha: 121441180, 121441310, 121442255, Pdha2; pyruvate dehydrogenase E1 component subunit beta: Pdhb; dihydrolipoyl dehydrogenase: Dld; pyruvate dehydrogenase E2 component (dihydrolipoyllysine-residue acetyltransferase): Dlat.
Step 4: Enzyme N6-(dihydrolipoyl)lysine <=> Enzyme N6-(lipoyl)lysine. Reaction R07618 (Dld), as in step 6 of reaction sequence 1.

[Further reactions]
Acetyl-CoA + Oxaloacetate <=> Citrate. ATP + Citrate + CoA <=> ADP + Orthophosphate + Acetyl-CoA + Oxaloacetate (R00352, EC 2.3.3.8). Catalysed by ATP citrate (pro-S)-lyase: Acly (121442402).
Oxaloacetate => Phosphoenolpyruvate. GTP + Oxaloacetate <=> GDP + Phosphoenolpyruvate + CO2 (R00431, EC 4.1.1.32). Catalysed by phosphoenolpyruvate carboxykinase (GTP): Pck2 (121435017), Pck1 (121440880).
Oxaloacetate => Phosphoenolpyruvate. ITP + Oxaloacetate <=> IDP + Phosphoenolpyruvate + CO2 (R00726, EC 4.1.1.32). Catalysed by phosphoenolpyruvate carboxykinase (GTP): Pck2, Pck1.
Pyruvate => Oxaloacetate. ATP + Pyruvate + HCO3- <=> ADP + Orthophosphate + Oxaloacetate (R00344, EC 6.4.1.1). Catalysed by pyruvate carboxylase: Pc (121453856).

The pathway described above: Citrate cycle (TCA cycle) - Microtus oregoni (creeping vole)
KEGG pathway morg00020
Class: Metabolism > Carbohydrate metabolism

[Modules complete in this genome]
Citrate cycle, first carbon oxidation, oxaloacetate => 2-oxoglutarate (M00010)
Citrate cycle, second carbon oxidation, 2-oxoglutarate => oxaloacetate (M00011)
Gluconeogenesis, oxaloacetate => fructose-6P (M00003)
Citrate cycle (TCA cycle, Krebs cycle) (M00009)
Pyruvate oxidation, pyruvate => acetyl-CoA (M00307)
